O-glycan degradation in Lactobacillus jensenii 269 3
Subsystem of AGORA2 Lactobacillus jensenii 269 3, a genome-scale metabolic model of Lactobacillus jensenii 269 3, version 2.01. It holds 4 reactions and 1 gene.
Reactions are grouped by the subsystem they have in other AGORA2 strains.

- CMP-N-acetyl-beta-neuraminate(2-) + ganglioside GM1 ⇌ CMP + GD1b + proton in the cytoplasm. GD1b synthase, encoded by LACJE0001_RS02250.
- N-Acetyl-D-galactosaminyl-1,4-beta-N-acetylneuraminyl-2,3-alpha-D- galactosyl-1,4-beta-D-glucosylceramide + CMP-N-acetyl-beta-neuraminate(2-) ⇌ CMP + GD2 + proton in the cytoplasm. GD2 synthase, encoded by LACJE0001_RS02250.
- CMP-N-acetyl-beta-neuraminate(2-) + GT1a ⇌ CMP + GQ1 + proton in the cytoplasm. GQ1 synthase, encoded by LACJE0001_RS02250.
- CMP-N-acetyl-beta-neuraminate(2-) + N-acetylneuraminosyl-D-galactosyl-N-acetyl-D-galactosaminyl-(N-acetylneuraminosyl)-D-galactosyl-D-glucosylceramide dianion ⇌ CMP + GT1b + proton in the cytoplasm. GT1b synthase, encoded by LACJE0001_RS02250.